Organism: Brassica oleracea
Source: MapMan bin assignment (PLAZA 5.0)

Genes assigned to this bin (5):
BolC1t03809H, BolC2t10332H, BolC7t43568H, BolC9t55402H, BolC4t24269H

MapMan bin: Protein biosynthesis > ribosome biogenesis > large ribosomal subunit (LSU) > LSU proteome > component RPL3
Identifier: 17.1.2.1.1
Parent bin: Protein biosynthesis > ribosome biogenesis > large ribosomal subunit (LSU) > LSU proteome
